Pathway: Other types of O-glycan biosynthesis - Solanum dulcamara (climbing nightshade)
KEGG pathway sdul00514
Organism: Solanum dulcamara (climbing nightshade) (Eukaryotes > Plants > Eudicots > Nightshade family)
Genes are placed on KEGG's reference pathway by orthology. The organism may not use every step.
Class: Metabolism > Glycan biosynthesis and metabolism

Reactions
  GDP-L-fucose + [Protein]-L-serine <=> GDP + G13052 (R09295, EC 2.4.1.221). Catalysed by peptide-O-fucosyltransferase: 129900783, 129895206.
  UDP-N-acetyl-D-glucosamine + [Protein]-L-serine <=> UDP + G12573 (R09304, EC 2.4.1.255). Catalysed by protein O-GlcNAc transferase: 129880970, 129882175, 129873681, 129883339.

Other genes on the map
  129879871: peptidyl serine alpha-galactosyltransferase [K20781; EC 2.4.1.-]
  129889104: hydroxyproline O-arabinosyltransferase 1 [K20782; EC 2.4.2.58]
  129903310: hydroxyproline O-arabinosyltransferase NOD3-like [K20782; EC 2.4.2.58]
  129877380: hydroxyproline O-arabinosyltransferase RDN2-like [K20782; EC 2.4.2.58]
  129903140: arabinosyltransferase RRA3-like [K20783; EC 2.4.2.-]
  129889551: arabinosyltransferase XEG113 [K20784; EC 2.4.2.-]
